# One carbon pool by folate - Peptoniphilus genitalis
KEGG pathway pgk00670
Organism: Peptoniphilus genitalis (Prokaryotes > Bacteria > other Bacillota > Peptoniphilus)
Genes are placed on KEGG's reference pathway by orthology. The organism may not use every step.
Only part of this genome's gene assignments is listed here.
Class: Metabolism > Metabolism of cofactors and vitamins

Reactions:
* 10-Formyltetrahydrofolate <=> Tetrahydrofolate. Tetrahydrofolate + Formate + ATP <=> ADP + Orthophosphate + 10-Formyltetrahydrofolate (R00943, EC 6.3.4.3). Catalysed by formate--tetrahydrofolate ligase: M9426_03130.
* 5,10-Methylenetetrahydrofolate <=> Tetrahydrofolate. 5,10-Methylenetetrahydrofolate + dUMP + NADPH + H+ <=> Tetrahydrofolate + dTMP + NADP+ (R06613, EC 2.1.1.148). Catalysed by thymidylate synthase (FAD): thyX (M9426_03085).
* Folinic acid => 5,10-Methenyltetrahydrofolate. ATP + Folinic acid + H+ <=> ADP + Orthophosphate + 5,10-Methenyltetrahydrofolate (R02301, EC 6.3.3.2). Catalysed by glutamate formiminotransferase / 5-formyltetrahydrofolate cyclo-ligase: ftcD (M9426_03135).
* 5-Formiminotetrahydrofolate <=> Tetrahydrofolate. 5-Formiminotetrahydrofolate + L-Glutamate <=> Tetrahydrofolate + N-Formimino-L-glutamate (R02287, EC 2.1.2.5). Catalysed by glutamate formiminotransferase / 5-formyltetrahydrofolate cyclo-ligase: ftcD.
* 5,10-Methenyltetrahydrofolate => Tetrahydrofolate. 5'-Phosphoribosylglycinamide + 5,10-Methenyltetrahydrofolate + H2O <=> 5'-Phosphoribosyl-N-formylglycinamide + Tetrahydrofolate (R04326, EC 2.1.2.2). Catalysed by phosphoribosylglycinamide formyltransferase 1: purN (M9426_07770).
* Folinic acid => Tetrahydrofolate. Folinic acid + L-Glutamate <=> Tetrahydrofolate + N-Formyl-L-glutamate (R03189, EC 2.1.2.5). Catalysed by glutamate formiminotransferase / 5-formyltetrahydrofolate cyclo-ligase: ftcD.
* 10-Formyltetrahydrofolate <=> Tetrahydrofolate. 10-Formyltetrahydrofolate + 5'-Phosphoribosylglycinamide <=> Tetrahydrofolate + 5'-Phosphoribosyl-N-formylglycinamide (R04325, EC 2.1.2.2). Catalysed by phosphoribosylglycinamide formyltransferase 1: purN.
* 10-Formyltetrahydrofolate <=> Tetrahydrofolate. 10-Formyltetrahydrofolate + 1-(5'-Phosphoribosyl)-5-amino-4-imidazolecarboxamide <=> Tetrahydrofolate + 1-(5'-Phosphoribosyl)-5-formamido-4-imidazolecarboxamide (R04560, EC 2.1.2.3). Catalysed by phosphoribosylaminoimidazolecarboxamide formyltransferase / IMP cyclohydrolase: purH (M9426_07775).
